A KEGG organism pathway
Organism: Pseudactinotalea sp. HY158 (Prokaryotes > Bacteria > Actinomycetota > Pseudactinotalea)
Derived from the reference map by orthology, which does not show that the pathway is active here.

Reactions
Oxidized ceramide <=> Dihydroceramide (R13564, EC 1.-.-.-). Catalysed by ceramide reductase: GCE65_04465.
Lactosylceramide => Glucosylceramide. Lactosylceramide + H2O <=> Glucosylceramide + D-Galactose (R03355, EC 3.2.1.23). Catalysed by beta-galactosidase: GCE65_00205.
Gangliotriaosylceramide-II3 sulfate => Lactosylceramide sulfate. Gangliotriaosylceramide-II3 sulfate + H2O <=> Lactosylceramide sulfate + N-Acetyl-D-galactosamine (R12963, EC 3.2.1.52). Catalysed by hexosaminidase: GCE65_03260, GCE65_15100.
GM4 => Galactosylceramide. Galactosylceramide + N-Acetylneuraminate <=> GM4 + H2O (R04018, EC 3.2.1.18). Catalysed by sialidase-1: GCE65_01795, GCE65_13215.
Globoside => alpha-D-Galactosyl-(1->4)-beta-D-galactosyl-(1->4)-beta-D-glucosyl-(1<->1)-ceramide. alpha-D-Galactosyl-(1->4)-beta-D-galactosyl-(1->4)-beta-D-glucosyl-(1<->1)-ceramide + N-Acetyl-D-galactosamine <=> Globoside + H2O (R04184, EC 3.2.1.52). Catalysed by hexosaminidase: GCE65_03260, GCE65_15100.
N-Acetyl-D-galactosaminyl-(N-acetylneuraminyl)-D-galactosyl-D-glucosylceramide => GM3. N-Acetyl-D-galactosaminyl-(N-acetylneuraminyl)-D-galactosyl-D-glucosylceramide + H2O <=> GM3 + N-Acetyl-D-galactosamine (R04586, EC 3.2.1.52). Catalysed by hexosaminidase: GCE65_03260, GCE65_15100.
GM3 => Lactosylceramide. Lactosylceramide + N-Acetylneuraminate <=> GM3 + H2O (R03491, EC 3.2.1.18). Catalysed by sialidase-1: GCE65_01795, GCE65_13215.
GA2 => Lactosylceramide. GA2 + H2O <=> Lactosylceramide + N-Acetyl-D-galactosamine (R03492, EC 3.2.1.52). Catalysed by hexosaminidase: GCE65_03260, GCE65_15100.

Name of this pathway: Sphingolipid metabolism - Pseudactinotalea sp. HY158
KEGG pathway psei00600
Class: Metabolism > Lipid metabolism
